Protein lipoylation via endogenous pathway in Arenimonas donghaensis DSM 18148 = HO3-R19

Class: Protein modification. Proteins placed by automatic annotation (unreviewed entries).

Sub-pathway: protein N(6)-(lipoyl)lysine from octanoyl-[acyl-carrier-protein]
Step 1 of 2: lipoyl(octanoyl) transferase (EC 2.3.1.181). Genes: lipB (N788_12940, A0A087MHW2)
  octanoyl-[ACP] + L-lysyl-[protein] = N(6)-octanoyl-L-lysyl-[protein] + holo-[ACP] + H(+) [RHEA:17665]
Step 2 of 2: lipoyl synthase (EC 2.8.1.8). Genes: lipA (N788_12935, A0A087MHW1)
  [[Fe-S] cluster scaffold protein carrying a second [4Fe-4S](2+) cluster] + N(6)-octanoyl-L-lysyl-[protein] + 2 oxidized [2Fe-2S]-[ferredoxin] + 2 S-adenosyl-L-methionine + 4 H(+) = [[Fe-S] cluster scaffold protein] + N(6)-[(R)-dihydrolipoyl]-L-lysyl-[protein] + 4 Fe(3+) + 2 hydrogen sulfide + 2 5'-deoxyadenosine + 2 L-methionine + 2 reduced [2Fe-2S]-[ferredoxin] [RHEA:16585]
